Organism: Sporosarcina newyorkensis. Proteins placed by automatic annotation (unreviewed entries).

Other members. Genes: SAMN04244570_1827 (A0A1T4Y6G7)

Pathway: butanoate metabolism (lipid metabolism) in Sporosarcina newyorkensis.
